Erythritol degradation in Thetidibacter halocola

Class: Carbohydrate metabolism. Proteins placed by automatic annotation (unreviewed entries).

Member: L-erythrulose-1-phosphate isomerase (EC 5.3.1.33). Genes: tpiA (KB874_09505, A0A8J7WFH1)
  L-erythrulose 1-phosphate = D-erythrulose 4-phosphate [RHEA:49588]
